# Coenzyme metabolism > tetrahydrofolate metabolism > folyl-polyglutamate synthetase

Organism: Brassica napus
Source: MapMan bin assignment (PLAZA 5.0)

Genes assigned to this bin (8):
C02p02540, A01p42030, C09p70810, A09p48630, C03p02830, C08p30970, A10p30370, A03p02490

Identifier: 7.5.6
Parent bin: Coenzyme metabolism > tetrahydrofolate metabolism
